Organism: Solanum tuberosum
Source: MapMan bin assignment (Mercator4 v7, UniTato)

Genes assigned to this bin (3):
- Soltu.DM.05G020950
- Soltu.DM.11G001770
- Soltu.DM.04G008860

MapMan bin: 25 > 1 > 4 > 1 > 1
Identifier: 25.1.4.1.1
Parent bin: 25 > 1 > 4 > 1
